Fatty acid biosynthesis in Halarcobacter mediterraneus

Class: Lipid metabolism. Proteins placed by automatic annotation (unreviewed entries).

Member: enoyl-[acyl-carrier-protein] reductase (NADH) (EC 1.3.1.9). Genes: CP965_06310 (A0A4Q1AU29)
  a 2,3-saturated acyl-[ACP] + NAD(+) = a (2E)-enoyl-[ACP] + NADH + H(+) [RHEA:10240]
Member: beta-ketoacyl-[acyl-carrier-protein] synthase III (EC 2.3.1.180). Genes: fabH (CP965_07865, A0A4Q1AS36)
  malonyl-[ACP] + acetyl-CoA + H(+) = 3-oxobutanoyl-[ACP] + CO2 + CoA [RHEA:12080]
Member: 3-oxoacyl-[acyl-carrier-protein] reductase (EC 1.1.1.100). Genes: CP965_05875 (A0A4Q1AWW6)
  a (3R)-hydroxyacyl-[ACP] + NADP(+) = a 3-oxoacyl-[ACP] + NADPH + H(+) [RHEA:17397]
Member: beta-ketoacyl-[acyl-carrier-protein] synthase I (EC 2.3.1.41); beta-ketoacyl-[acyl-carrier-protein] synthase II (EC 2.3.1.179). Genes: CP965_05885 (A0A4Q1AY84)
  a fatty acyl-[ACP] + malonyl-[ACP] + H(+) = a 3-oxoacyl-[ACP] + holo-[ACP] + CO2 [RHEA:22836]
  (9Z)-hexadecenoyl-[ACP] + malonyl-[ACP] + H(+) = 3-oxo-(11Z)-octadecenoyl-[ACP] + holo-[ACP] + CO2 [RHEA:55040]
Other members. Genes: accB (CP965_09000, A0A4Q1ASX5), acpP (CP965_05880, A0A4Q1AZV4)
